Organism: Gigaspora rosea. Proteins placed by automatic annotation (unreviewed entries).

Member: glutathione gamma-glutamate hydrolase (EC 3.4.19.13); gamma-glutamyltransferase (EC 2.3.2.2). Genes: C2G38_2160562 (A0A397VY53)
  glutathione + H2O = L-cysteinylglycine + L-glutamate [RHEA:28807]
  an N-terminal (5-L-glutamyl)-[peptide] + an alpha-amino acid = 5-L-glutamyl amino acid + an N-terminal L-alpha-aminoacyl-[peptide] [RHEA:23904]
  an S-substituted glutathione + H2O = an S-substituted L-cysteinylglycine + L-glutamate [RHEA:59468]
Member: glutathione gamma-glutamate hydrolase (EC 3.4.19.13); gamma-glutamyltransferase (EC 2.3.2.2). Genes: C2G38_2252217 (A0A397UD52), C2G38_2168277 (A0A397VX41)
  an S-substituted glutathione + H2O = an S-substituted L-cysteinylglycine + L-glutamate [RHEA:59468]
  an N-terminal (5-L-glutamyl)-[peptide] + an alpha-amino acid = 5-L-glutamyl amino acid + an N-terminal L-alpha-aminoacyl-[peptide] [RHEA:23904]
  glutathione + H2O = L-cysteinylglycine + L-glutamate [RHEA:28807]

Pathway: glutathione metabolism (sulfur metabolism) in Gigaspora rosea.
